# Redox homeostasis > thiol-based redox regulation > thioredoxin activities

Organism: Avicennia marina
Source: MapMan bin assignment (PLAZA 5.0)

Redox homeostasis > thiol-based redox regulation > thioredoxin activities > F-type thioredoxin (1):
- MSTRG.9245

Redox homeostasis > thiol-based redox regulation > thioredoxin activities > plastidial thioredoxin (CDSP32) (1):
- MSTRG.25277

Redox homeostasis > thiol-based redox regulation > thioredoxin activities > H-type thioredoxin (14):
- MSTRG.18933
- MSTRG.7836
- MSTRG.27251
- MSTRG.12952
- MSTRG.663
- MSTRG.1242
- MSTRG.665
- MSTRG.23268
- MSTRG.2364
- MSTRG.11523
- MSTRG.24273
- MSTRG.5484
- MSTRG.15489
- MSTRG.22318

Redox homeostasis > thiol-based redox regulation > thioredoxin activities > O-type thioredoxin (1):
MSTRG.7604

Redox homeostasis > thiol-based redox regulation > thioredoxin activities > X-type thioredoxin (1):
MSTRG.13680

Redox homeostasis > thiol-based redox regulation > thioredoxin activities > atypical thioredoxin (ACHT) (6):
- MSTRG.10569
- MSTRG.9622
- MSTRG.4439
- MSTRG.22593
- MSTRG.23010
- MSTRG.26406

Redox homeostasis > thiol-based redox regulation > thioredoxin activities > Y-type thioredoxin (2):
MSTRG.24215, MSTRG.25310

Redox homeostasis > thiol-based redox regulation > thioredoxin activities > Z-type thioredoxin (1):
- MSTRG.16982

Redox homeostasis > thiol-based redox regulation > thioredoxin activities > nucleoredoxin (2):
MSTRG.1152, MSTRG.13371

Redox homeostasis > thiol-based redox regulation > thioredoxin activities > plastidial thioredoxin (WCRKC) (2):
- MSTRG.6491
- MSTRG.8135

Identifier: 10.4.3
Parent bin: Redox homeostasis > thiol-based redox regulation
Child terms with annotated genes: Redox homeostasis > thiol-based redox regulation > thioredoxin activities > F-type thioredoxin (1); Redox homeostasis > thiol-based redox regulation > thioredoxin activities > plastidial thioredoxin (CDSP32) (1); Redox homeostasis > thiol-based redox regulation > thioredoxin activities > H-type thioredoxin (14); Redox homeostasis > thiol-based redox regulation > thioredoxin activities > O-type thioredoxin (1); Redox homeostasis > thiol-based redox regulation > thioredoxin activities > X-type thioredoxin (1); Redox homeostasis > thiol-based redox regulation > thioredoxin activities > atypical thioredoxin (ACHT) (6); Redox homeostasis > thiol-based redox regulation > thioredoxin activities > Y-type thioredoxin (2); Redox homeostasis > thiol-based redox regulation > thioredoxin activities > Z-type thioredoxin (1); Redox homeostasis > thiol-based redox regulation > thioredoxin activities > nucleoredoxin (2); Redox homeostasis > thiol-based redox regulation > thioredoxin activities > plastidial thioredoxin (WCRKC) (2)
